Organism: Petunia axillaris
Source: MapMan bin assignment (PLAZA 5.0)

Genes assigned to this bin (3):
- Peaxi162Scf02035g00017
- Peaxi162Scf00064g00054
- Peaxi162Scf00445g01023

MapMan bin: Protein biosynthesis > aminoacyl-tRNA synthetase activities > threonine-tRNA ligase
Identifier: 17.2.19
Parent bin: Protein biosynthesis > aminoacyl-tRNA synthetase activities
